# Novobiocin biosynthesis - Rhodoluna lacicola
KEGG pathway rla00401
Organism: Rhodoluna lacicola (Prokaryotes > Bacteria > Actinomycetota > Rhodoluna)
The steps and any description are KEGG's general ones. This genome's genes are matched to them by orthology.
Class: Metabolism > Biosynthesis of other secondary metabolites

## Reactions
* L-Tyrosine <=> 3-(4-Hydroxyphenyl)pyruvate. L-Tyrosine + 2-Oxoglutarate <=> 3-(4-Hydroxyphenyl)pyruvate + L-Glutamate (R00734, EC 2.6.1.1, 2.6.1.9). Catalysed by aspartate aminotransferase: Rhola_00002330; histidinol-phosphate aminotransferase: Rhola_00004860.
* Prephenate => 3-(4-Hydroxyphenyl)pyruvate. Prephenate + NAD+ <=> 3-(4-Hydroxyphenyl)pyruvate + CO2 + NADH + H+ (R01728, EC 1.3.1.12). Catalysed by prephenate dehydrogenase: Rhola_00008880.
